Cell wall organisation > lignin > monolignol biosynthesis > cinnamyl-alcohol dehydrogenase
Schrenkiella parvula, MapMan bin assignment (PLAZA 5.0)

Identifier: 21.6.1.8
Parent bin: Cell wall organisation > lignin > monolignol biosynthesis

Genes assigned to this bin (2):
- Sp3g17510
- Sp7g32010
